L-threonine degradation via oxydo-reductase pathway in Bizionia myxarmorum

Class: Amino-acid degradation. Proteins placed by automatic annotation (unreviewed entries).

Sub-pathway: glycine from L-threonine
Step 2 of 2: glycine C-acetyltransferase (EC 2.3.1.29). Genes: kbl (ES674_02380, A0A5D0RD57)
  glycine + acetyl-CoA = (2S)-2-amino-3-oxobutanoate + CoA [RHEA:20736]
